Glycine biosynthesis in Liberibacter crescens BT-1

Class: Amino-acid biosynthesis. Proteins placed by automatic annotation (unreviewed entries).

Sub-pathway: glycine from L-serine
Step 1 of 1: glycine hydroxymethyltransferase (EC 2.1.2.1). Genes: glyA (B488_10890, L0EXI5)
  (6R)-5,10-methylene-5,6,7,8-tetrahydrofolate + glycine + H2O = (6S)-5,6,7,8-tetrahydrofolate + L-serine [RHEA:15481]
